Integrated stress response (ISR) signaling pathway - Oreochromis aureus (blue tilapia)
KEGG pathway oau04156
Organism: Oreochromis aureus (blue tilapia) (Eukaryotes > Animals > Fishes > other Teleostei)
Derived from the reference map by orthology, which does not show that the pathway is active here.
Class: Cellular Processes > Cell growth and death

Genes:
- eif2s1b (116312729): translation initiation factor 2 subunit 1 [K03237]
- eif2s2 (116318966): translation initiation factor 2 subunit 2 [K03238]
- eif2b1 (116313170): translation initiation factor eIF-2B subunit alpha [K03239]
- eif2b5 (116333774): translation initiation factor eIF-2B subunit epsilon [K03240]
- eif2b3 (116332855): translation initiation factor eIF-2B subunit gamma [K03241]
- eif2s3 (116309999): translation initiation factor 2 subunit 3 [K03242]
- eif2b4 (116314087): translation initiation factor eIF-2B subunit delta [K03680]
- 116310786: translation initiation factor eIF-2B subunit beta [K03754]
- 116314104: LOW QUALITY PROTEIN: translation initiation factor eIF-2B subunit beta [K03754]
- hspa9 (116325922): stress-70 protein, mitochondrial [K04043]
- hspd1 (116326833): LOW QUALITY PROTEIN: 60 kDa heat shock protein, mitochondrial [K04077; EC 5.6.1.7]
- hsp90ab1 (116312726): heat shock protein HSP 90-beta [K04079]
- hsp90aa1.2 (116332208): heat shock protein 90, alpha (cytosolic), class A member 1, tandem duplicate 2 [K04079]
- hsp90aa1.1 (116332209): heat shock protein HSP 90-alpha 1 [K04079]
- atf4a (116312590): cyclic AMP-dependent transcription factor ATF-4 [K04374]
- atf4b (116327828): cyclic AMP-dependent transcription factor ATF-4 [K04374]
- ddit3 (116320728): DNA damage-inducible transcript 3 [K04452]
- tnfrsfa (116310481): tumor necrosis factor receptor superfamily, member a [K04722]
- hdr (116321102): hematopoietic death receptor isoform X1 [K04722]
- 116312749: serine/threonine-protein phosphatase PP1-beta catalytic subunit-like [K06269; EC 3.1.3.16]
- ppp1cc (116322661): serine/threonine-protein phosphatase PP1-gamma catalytic subunit A [K06269; EC 3.1.3.16]
- 116326054: serine/threonine-protein phosphatase PP1-beta catalytic subunit-like [K06269; EC 3.1.3.16]
- ppp1cab (116327630): protein phosphatase 1, catalytic subunit, alpha isozyme b [K06269; EC 3.1.3.16]
- ppp1caa (116328917): protein phosphatase 1, catalytic subunit, alpha isozyme a [K06269; EC 3.1.3.16]
- 116335818: serine/threonine-protein phosphatase PP1-beta catalytic subunit [K06269; EC 3.1.3.16]
- mtor (116317401): serine/threonine-protein kinase mTOR [K07203; EC 2.7.11.1]
- rptor (116331481): regulatory associated protein of mTOR [K07204]
- 116322328: glutathione-specific gamma-glutamylcyclotransferase 1-like [K07232; EC 4.3.2.7]
- chac2 (116328839): putative glutathione-specific gamma-glutamylcyclotransferase 2 [K07232; EC 4.3.2.7]
- chac1 (116332282): glutathione-specific gamma-glutamylcyclotransferase 1 [K07232; EC 4.3.2.7]
- mlst8 (116310305): target of rapamycin complex subunit LST8 [K08266]
- 116316617: DNA-damage-inducible transcript 4 [K08270]
- ddit4 (116327467): DNA-damage-inducible transcript 4 [K08270]
- gabarapa (116310393): GABA(A) receptor-associated protein [K08341]
- 116319113: GABA(A) receptor-associated protein [K08341]
- 116322525: GABA(A) receptor-associated protein [K08341]
- zgc:92606 (116323825): GABA(A) receptor-associated protein [K08341]
- lonp1 (116320813): lon protease homolog, mitochondrial [K08675; EC 3.4.21.53]
- eif2ak3 (116322063): eukaryotic translation initiation factor 2-alpha kinase 3 isoform X1 [K08860; EC 2.7.11.1]
- atf5b (116314003): activating transcription factor 5 [K09044]
- 116318357: endoplasmic reticulum chaperone BiP-like isoform X1 [K09490; EC 5.6.1.10]
- 116318358: endoplasmic reticulum chaperone BiP-like [K09490; EC 5.6.1.10]
- 116318359: endoplasmic reticulum chaperone BiP-like isoform X1 [K09490; EC 5.6.1.10]
- 116328775: endoplasmic reticulum chaperone BiP-like [K09490; EC 5.6.1.10]
- 116330506: endoplasmic reticulum chaperone BiP-like [K09490; EC 5.6.1.10]
- 116331719: endoplasmic reticulum chaperone BiP [K09490; EC 5.6.1.10]
- hspa5 (116331720): endoplasmic reticulum chaperone BiP [K09490; EC 5.6.1.10]
- 120432773: endoplasmic reticulum chaperone BiP-like [K09490; EC 5.6.1.10]
- telo2 (116319923): telomere length regulation protein TEL2 homolog isoform X1 [K11137]
- KEH10_t06 (64988553): tRNA Met [K14230]
- akt1s1 (116328999): proline-rich AKT1 substrate 1 [K16184]
- eif2ak1 (116320157): eukaryotic translation initiation factor 2-alpha kinase 1 isoform X1 [K16194; EC 2.7.11.1]
- 116318522: serine/threonine-protein kinase PAK 5-like [K16195; EC 2.7.11.1]
- 116318523: uncharacterized protein LOC116318523 [K16195; EC 2.7.11.1]
- 116318560: eukaryotic translation initiation factor 2-alpha kinase 3-like [K16195; EC 2.7.11.1]
- eif2ak4 (116322303): eIF-2-alpha kinase GCN2 isoform X1 [K16196; EC 2.7.11.1]
- ppp1r15b (116313965): protein phosphatase 1 regulatory subunit 15B [K17558]
- 116322117: protein phosphatase 1 regulatory subunit 15B [K17558]
- 116315072: tribbles homolog 3 [K19518]
- 116313416: growth factor receptor-bound protein 10 [K20064]
- grb10b (116322614): growth factor receptor-bound protein 10 [K20064]
- si:dkeyp-97e7.9 (116314915): DEP domain-containing mTOR-interacting protein [K20402]
- deptor (116329985): DEP domain-containing mTOR-interacting protein [K20402]
- tti1 (116317388): TELO2-interacting protein 1 homolog [K20403]
- fgf21 (116319856): fibroblast growth factor 21 [K22429]
- 120443664: coiled-coil-helix-coiled-coil-helix domain-containing protein 2-like [K22758]
- chchd10 (116328951): coiled-coil-helix-coiled-coil-helix domain-containing protein 10 [K22759]
- oma1 (116331285): metalloendopeptidase OMA1, mitochondrial [K23010; EC 3.4.24.-]
